Organism: Limosilactobacillus mucosae LM1. Proteins placed by automatic annotation (unreviewed entries).

Member: phosphatidylglycerol--prolipoprotein diacylglyceryl transferase (EC 2.5.1.145). Genes: lgt (LBLM1_03390, A0A0D4CK07), lgt (LBLM1_09230, A0A0D4CM02)
  L-cysteinyl-[prolipoprotein] + a 1,2-diacyl-sn-glycero-3-phospho-(1'-sn-glycerol) = an S-1,2-diacyl-sn-glyceryl-L-cysteinyl-[prolipoprotein] + sn-glycerol 1-phosphate + H(+) [RHEA:56712]

Pathway: lipoprotein biosynthesis (diacylglyceryl transfer) (protein modification) in Limosilactobacillus mucosae LM1.
